ethanol degradation IV in Pelvetia canaliculata
Subsystem of phaeogem Pelvetia canaliculata, a genome-scale metabolic model of Pelvetia canaliculata. It holds 3 reactions and 28 genes.

- ethanol + hydrogen peroxide => 2 H2O + acetaldehyde in the cytosol. RXN66-1, encoded by (P_canaliculata_contig28006_12912_1) or (P_canaliculata_contig28896_13159_1).
- acetaldehyde + H2O + NAD+ => acetate + NADH + 2 H+ in the cytosol. Acetaldehyde:NAD+ oxidoreductase, encoded by (P_canaliculata_contig1783_9026_1) or (P_canaliculata_contig384_15462_1) or (P_canaliculata_contig116_2056_1) or (P_canaliculata_contig442_16644_1) or (P_canaliculata_contig146229_5861_1 and P_canaliculata_contig11909_2455_1) or (P_canaliculata_contig68_20241_1) or (P_canaliculata_contig3567_14855_1) or (P_canaliculata_contig14950_6238_1) or (P_canaliculata_contig11537_1962_1) or (P_canaliculata_contig3855_15497_1) or (P_canaliculata_contig1855_9349_1) or (P_canaliculata_contig5232_18092_1) or (P_canaliculata_contig11537_1962_1 and P_canaliculata_contig138245_4912_1 and P_canaliculata_contig116_2056_1) or (P_canaliculata_contig14950_6238_1 and P_canaliculata_contig442_16644_1) or (P_canaliculata_contig24343_11665_1 and P_canaliculata_contig27446_12692_1) or (P_canaliculata_contig6235_19556_1) or (P_canaliculata_contig5232_18092_1 and P_canaliculata_contig68_20241_1) or (P_canaliculata_contig9042_22972_1).
- CoA + acetate + ATP <=> acetyl-CoA + diphosphate + AMP in the cytosol. Acetate:CoA ligase (AMP-forming), encoded by (P_canaliculata_contig28655_13105_1) or (P_canaliculata_contig2313_11256_1) or (P_canaliculata_contig5587_18568_1) or (P_canaliculata_contig4470_16763_1 and P_canaliculata_contig6_19247_1) or (P_canaliculata_contig520_18048_1) or (P_canaliculata_contig2505_11953_1) or (P_canaliculata_contig139_5010_1).

Genes: P_canaliculata_contig28655_13105_1, P_canaliculata_contig2313_11256_1, P_canaliculata_contig5587_18568_1, P_canaliculata_contig4470_16763_1, P_canaliculata_contig6_19247_1, P_canaliculata_contig520_18048_1, P_canaliculata_contig2505_11953_1, P_canaliculata_contig139_5010_1, P_canaliculata_contig28006_12912_1, P_canaliculata_contig28896_13159_1, P_canaliculata_contig1783_9026_1, P_canaliculata_contig384_15462_1, P_canaliculata_contig116_2056_1, P_canaliculata_contig442_16644_1, P_canaliculata_contig146229_5861_1, P_canaliculata_contig11909_2455_1, P_canaliculata_contig68_20241_1, P_canaliculata_contig3567_14855_1, P_canaliculata_contig14950_6238_1, P_canaliculata_contig11537_1962_1, P_canaliculata_contig3855_15497_1, P_canaliculata_contig1855_9349_1, P_canaliculata_contig5232_18092_1, P_canaliculata_contig138245_4912_1, P_canaliculata_contig24343_11665_1, P_canaliculata_contig27446_12692_1, P_canaliculata_contig6235_19556_1, P_canaliculata_contig9042_22972_1